A KEGG organism pathway
Organism: Pseudomonas maumuensis (Prokaryotes > Bacteria > other Gammaproteobacteria > Pseudomonas)
Derived from the reference map by orthology, which does not show that the pathway is active here.

Reactions
di-trans,poly-cis-Undecaprenyl diphosphate => di-trans,poly-cis-Undecaprenyl phosphate. di-trans,poly-cis-Undecaprenyl diphosphate + H2O <=> di-trans,poly-cis-Undecaprenyl phosphate + Orthophosphate (R05627, EC 3.6.1.27). Catalysed by undecaprenyl-diphosphatase: KSS90_14620.
D-Alanine + (DAG)1 (Glc)2 (GlcNAc)1 (Gro)2 (*)1 (P)2 => (Ala)1 (DAG)1 (Glc)2 (GlcNAc)1 (Gro)2 (*)1 (P)2. ATP + D-Alanine + G13185 <=> AMP + Diphosphate + G13186 (R12812, EC 6.1.1.13). Catalysed by D-alanine--poly(phosphoribitol) ligase subunit 1: KSS90_07830.
D-Alanine + (DAG)1 (Gal)2 (Glc)1 (Gro)2 (*)1 (P)2 => (Ala)1 (DAG)1 (Gal)2 (Glc)1 (Gro)2 (*)1 (P)2. ATP + D-Alanine + G13192 <=> AMP + Diphosphate + G13193 (R12904, EC 6.1.1.13). Catalysed by D-alanine--poly(phosphoribitol) ligase subunit 1: KSS90_07830.
D-Alanine + alpha-Glycosylated WTA => (Ala)1 (Glc)1 (GlcNAc)1 (Gro)2 (ManNAc)1 (*)1 (P)2 (PP-Und)1. ATP + D-Alanine + alpha-Glycosylated WTA <=> AMP + Diphosphate + G13180 (R12863, EC 6.1.1.13). Catalysed by D-alanine--poly(phosphoribitol) ligase subunit 1: KSS90_07830.
D-Alanine + beta-Glycosylated WTA => (Ala)1 (Glc)1 (GlcNAc)1 (Gro)1 (ManNAc)1 (Rib-ol)2 (*)1 (P)3 (PP-Und)1. ATP + D-Alanine + beta-Glycosylated WTA <=> AMP + Diphosphate + G13171 (R12867, EC 6.1.1.13). Catalysed by D-alanine--poly(phosphoribitol) ligase subunit 1: KSS90_07830.
D-Alanine + alpha-O-GlcNAcylated WTA => (Ala)1 (GlcNAc)2 (Gro)2 (ManNAc)1 (Rib-ol)1 (*)1 (P)3 (PP-Und)1. ATP + D-Alanine + alpha-O-GlcNAcylated WTA <=> AMP + Diphosphate + G13175 (R12871, EC 6.1.1.13). Catalysed by D-alanine--poly(phosphoribitol) ligase subunit 1: KSS90_07830.
D-Alanine + beta-O-GlcNAcylated WTA => (Ala)1 (GlcNAc)2 (Gro)2 (ManNAc)1 (Rib-ol)1 (*)1 (P)3 (PP-Und)1. ATP + D-Alanine + beta-O-GlcNAcylated WTA <=> AMP + Diphosphate + G13177 (R12873, EC 6.1.1.13). Catalysed by D-alanine--poly(phosphoribitol) ligase subunit 1: KSS90_07830.
D-Alanine + (GlcNAc)2 (Gro)2 (ManNAc)1 (Rib-ol)1 (*)1 (P)3 (PP-Und)1 => (Ala)1 (GlcNAc)2 (Gro)2 (ManNAc)1 (Rib-ol)1 (*)1 (P)3 (PP-Und)1. ATP + D-Alanine + G13178 <=> AMP + Diphosphate + G13179 (R12875, EC 6.1.1.13). Catalysed by D-alanine--poly(phosphoribitol) ligase subunit 1: KSS90_07830.
UDP-N-acetyl-alpha-D-glucosamine => UDP-2-acetamido-4-dehydro-2,6-dideoxyglucose. UDP-N-acetyl-alpha-D-glucosamine <=> UDP-2-acetamido-4-dehydro-2,6-dideoxyglucose + H2O (R10266, EC 4.2.1.135). Catalysed by UDP-N-acetylglucosamine 4,6-dehydratase: KSS90_19060.

The pathway described above: Teichoic acid biosynthesis - Pseudomonas maumuensis
KEGG pathway pmam00552
Class: Metabolism > Glycan biosynthesis and metabolism
